# Oxidative phosphorylation - Pontibacillus sp. HMF3514
KEGG pathway pof00190
Organism: Pontibacillus sp. HMF3514 (Prokaryotes > Bacteria > Bacilli > Pontibacillus)
The steps and any description are KEGG's general ones. This genome's genes are matched to them by orthology.
Class: Metabolism > Energy metabolism

[Reactions]
* Succinate + Quinone => Fumarate + Hydroquinone. Quinone + Succinate <=> Hydroquinone + Fumarate (R02164, EC 1.3.5.1). Catalysed by succinate dehydrogenase flavoprotein subunit: sdhA (GS400_14655); succinate dehydrogenase iron-sulfur subunit: sdhB (GS400_14650); succinate dehydrogenase cytochrome b subunit: GS400_14660.
* Ubiquinone + NADH + H+ => Ubiquinol + NAD+. Ubiquinone + NADH + H+ + 4 H+ <=> Ubiquinol + NAD+ + 4 H+ (R11945, EC 7.1.1.2). Catalysed by NADH-quinone oxidoreductase subunit A: GS400_17995; NADH-quinone oxidoreductase subunit B: GS400_17990; NADH-quinone oxidoreductase subunit C: GS400_17985; NADH-quinone oxidoreductase subunit D: GS400_17980; NADH-quinone oxidoreductase subunit H: nuoH (GS400_17975); NADH-quinone oxidoreductase subunit I: nuoI (GS400_17970); NADH-quinone oxidoreductase subunit J: GS400_17965; NADH-quinone oxidoreductase subunit K: nuoK (GS400_17960); NADH-quinone oxidoreductase subunit L: nuoL (GS400_17955); NADH-quinone oxidoreductase subunit N: nuoN (GS400_17945).

[Other genes on the map]
* GS400_15880: FAD-dependent oxidoreductase [K03885; EC 1.6.5.9]
* GS400_10915: Rieske 2Fe-2S domain-containing protein [K03886; EC 7.1.1.8]
* GS400_10910: cytochrome b6 [K03887; EC 7.1.1.8]
* GS400_10905: c-type cytochrome [K03888; EC 7.1.1.8]
* GS400_08475: protoheme IX farnesyltransferase [K02257; EC 2.5.1.141]
* ctaF (GS400_08495): cytochrome c oxidase subunit IVB [K02277; EC 7.1.1.9]
* GS400_08490: cytochrome (ubi)quinol oxidase subunit III [K02276; EC 7.1.1.9]
* ctaD (GS400_08485): cytochrome c oxidase subunit I [K02274; EC 7.1.1.9]
* GS400_10705: cytochrome C [K02274; EC 7.1.1.9]
* GS400_18240: cytochrome C [K02274; EC 7.1.1.9]
* coxB (GS400_08480): cytochrome c oxidase subunit II [K02275; EC 7.1.1.9]
* GS400_10700: cytochrome B5 [K02275; EC 7.1.1.9]
* GS400_18245: cytochrome C oxidase subunit II [K02275; EC 7.1.1.9]
* coxB (GS400_18530): cytochrome c oxidase subunit II [K02275; EC 7.1.1.9]
* GS400_08470: heme A synthase [K02259; EC 1.17.99.9]
* qoxD (GS400_08250): cytochrome aa3 quinol oxidase subunit IV [K02829; EC 7.1.1.5]
* qoxC (GS400_08245): cytochrome aa3 quinol oxidase subunit III [K02828; EC 7.1.1.5]
* qoxB (GS400_08240): cytochrome aa3 quinol oxidase subunit I [K02827; EC 7.1.1.5]
* ctaD (GS400_18525): cytochrome c oxidase subunit I [K02827; EC 7.1.1.5]
* qoxA (GS400_08235): cytochrome aa3 quinol oxidase subunit II [K02826; EC 7.1.1.5]
* GS400_08265: cytochrome ubiquinol oxidase subunit I [K00425; EC 7.1.1.7]
* GS400_18830: cytochrome ubiquinol oxidase subunit I [K00425; EC 7.1.1.7]
* GS400_08270: cytochrome d ubiquinol oxidase subunit II [K00426; EC 7.1.1.7]
* GS400_18835: hypothetical protein [K00426; EC 7.1.1.7]
* GS400_18020: F0F1 ATP synthase subunit alpha [K02111; EC 7.1.2.2, 7.2.2.1]
* atpD (GS400_18010): F0F1 ATP synthase subunit beta [K02112; EC 7.1.2.2, 7.2.2.1]
* GS400_18015: F0F1 ATP synthase subunit gamma [K02115]
* GS400_18025: F0F1 ATP synthase subunit delta [K02113]
* GS400_18005: F0F1 ATP synthase subunit epsilon [K02114]
* atpB (GS400_18040): F0F1 ATP synthase subunit A [K02108]
* atpF (GS400_18030): F0F1 ATP synthase subunit B [K02109]
* atpE (GS400_18035): F0F1 ATP synthase subunit C [K02110]
* GS400_11165: inorganic diphosphatase [K01507; EC 3.6.1.1]
* GS400_06605: manganese-dependent inorganic pyrophosphatase [K15986; EC 3.6.1.1]
* ppaX (GS400_16705): pyrophosphatase PpaX [K06019; EC 3.6.1.1]
* GS400_03650: RNA degradosome polyphosphate kinase [K00937; EC 2.7.4.1]
* GS400_06860: FAD-dependent oxidoreductase

[Modules complete in this genome]
* Cytochrome bc1 complex respiratory unit (M00151)
* Cytochrome c oxidase, prokaryotes (M00155)
* Cytochrome aa3-600 menaquinol oxidase (M00416)
* F-type ATPase, prokaryotes and chloroplasts (M00157)
